Organism: Scopus umbretta. Proteins placed by automatic annotation (unreviewed entries).

Sub-pathway: L-methionine from L-homocysteine (MetH route)
Step 1 of 1: methionine synthase (EC 2.1.1.13). Genes: Mtr_1 (SCOUMB_R12253, A0A7L4I8F6)
  (6S)-5-methyl-5,6,7,8-tetrahydrofolate + L-homocysteine = (6S)-5,6,7,8-tetrahydrofolate + L-methionine [RHEA:11172]

Not placed at a step:
Other members. Genes: Bhmt (SCOUMB_R06218, A0A7L4I3D8)

Pathway: L-methionine biosynthesis via de novo pathway (amino-acid biosynthesis) in Scopus umbretta.
